EMBL GEMs Roseivivax isoporae LMG 25204: Valine, leucine, and isoleucine metabolism
Organism: Roseivivax isoporae LMG 25204
19 reactions and 25 genes.
The model file names no subsystems; reactions are grouped by the subsystem or pathway that their identifiers have in BiGG, VMH, KEGG or MetaCyc, so a group may be only a fragment of its pathway.

1. 3-hydroxyisobutyryl-CoA hydrolase, EC 3.1.2.4
   H2O + (S)-3-Hydroxyisobutyryl-CoA -> CoA + H+ + 3-Hydroxy-2-methylpropanoate  (cytosol)
   Genes: WP_043773205.1

2. 3-hydroxyisobutyrate dehydrogenase, EC 1.1.1.35
   NAD+ + 3-Hydroxy-2-methylpropanoate -> H+ + NADH + (S)-Methylmalonate semialdehyde  (cytosol)
   Genes: WP_043765598.1 or WP_043772742.1

3. Acetolactate synthase, EC 2.2.1.6
   H+ + 2 Pyruvate -> (S)-2-Acetolactate + CO2  (cytosol)
   Genes: WP_043767205.1 or (WP_043765745.1 and WP_043765749.1)

4. Ketol-acid reductoisomerase (2,3-dihydroxy-3-methylbutanoate), EC 1.1.1.86
   (R)-2,3-Dihydroxy-3-methylbutanoate + NADP+ <-> (S)-2-Acetolactate + H+ + NADPH  (cytosol)
   Genes: WP_043768067.1

5. Acyl CoA dehydrogenase  isobutyryl CoA, EC 1.3.99.2
   O2 + 2 Isobutyryl-CoA -> 2 H2O + 2 2-Methylprop-2-enoyl-CoA  (cytosol)
   Genes: WP_043765602.1

6. Dihydroxy-acid dehydratase (2,3-dihydroxy-3-methylbutanoate), EC 4.2.1.9
   (R)-2,3-Dihydroxy-3-methylbutanoate -> 3-Methyl-2-oxobutanoate + H2O  (cytosol)
   Genes: WP_043768982.1 or WP_043772973.1 or WP_043773644.1

7. 2-isopropylmalate synthase, EC 2.3.3.13
   3-Methyl-2-oxobutanoate + Acetyl-CoA + H2O -> 3-Carboxy-3-hydroxy-4-methylpentanoate + CoA + H+  (cytosol)
   Genes: WP_043765970.1 or WP_043774161.1

8. 2-isopropylmalate hydratase, EC 4.2.1.33
   2-Isopropylmaleate + H2O <-> 3-Carboxy-3-hydroxy-4-methylpentanoate  (cytosol)
   Genes: WP_043774636.1 or (WP_043770688.1 and WP_043770692.1) or (WP_043770692.1 and WP_043774636.1) or (WP_043774636.1 and WP_043774638.1)

9. Valine transaminase, EC 2.6.1.6
   2-Oxoglutarate + L-Valine <-> 3-Methyl-2-oxobutanoate + L-Glutamate  (cytosol)
   Genes: WP_043765284.1 or WP_043769155.1 or WP_043772857.1

10. Isoleucine transaminase, EC 2.6.1.42
   2-Oxoglutarate + L-Isoleucine <-> (S)-3-Methyl-2-oxopentanoate + L-Glutamate  (cytosol)
   Genes: WP_043765284.1 or WP_043772857.1

11. Leucine transaminase, EC 2.6.1.67
   2-Oxoglutarate + L-Leucine <-> 4-Methyl-2-oxopentanoate + L-Glutamate  (cytosol)
   Genes: WP_043769155.1 or WP_043772857.1

12. Leucine transaminase (irreversible), EC 2.6.1.67
   4-Methyl-2-oxopentanoate + L-Glutamate -> 2-Oxoglutarate + L-Leucine  (cytosol)
   Genes: WP_043765284.1 or WP_043766145.1 or WP_043772857.1

13. 3-isopropylmalate dehydrogenase, EC 1.1.1.85
   3-Carboxy-2-hydroxy-4-methylpentanoate + NAD+ -> 3-Carboxy-4-methyl-2-oxopentanoate + H+ + NADH  (cytosol)
   Genes: WP_043774640.1

14. 2-Oxo-4-methyl-3-carboxypentanoate decarboxylation, EC 1.1.1.85
   3-Carboxy-4-methyl-2-oxopentanoate + H+ -> 4-Methyl-2-oxopentanoate + CO2  (cytosol)
   Genes: none (spontaneous)

15. 3-isopropylmalate dehydratase, EC 4.2.1.33
   3-Carboxy-2-hydroxy-4-methylpentanoate <-> 2-Isopropylmaleate + H2O  (cytosol)
   Genes: WP_043774636.1 or (WP_043770688.1 and WP_043770692.1) or (WP_043770692.1 and WP_043774636.1) or (WP_043774636.1 and WP_043774638.1)

16. L-threonine deaminase, EC 4.3.1.19
   L-Threonine -> 2-Oxobutanoate + Ammonium  (cytosol)
   Genes: WP_043768417.1 or WP_043768446.1 or WP_043769009.1

17. 2-aceto-2-hydroxybutanoate synthase, EC 2.2.1.6
   2-Oxobutanoate + H+ + Pyruvate -> (S)-2-Aceto-2-hydroxybutanoate + CO2  (cytosol)
   Genes: WP_043767205.1 or (WP_043765745.1 and WP_043765749.1)

18. Ketol-acid reductoisomerase (2-Acetolactate), EC 1.1.1.86
   (S)-2-Aceto-2-hydroxybutanoate + H+ + NADPH <-> (R)-2,3-Dihydroxy-3-methylpentanoate + NADP+  (cytosol)
   Genes: WP_043768067.1

19. Dihydroxy-acid dehydratase (2,3-dihydroxy-3-methylpentanoate), EC 4.2.1.9
   (R)-2,3-Dihydroxy-3-methylpentanoate -> (S)-3-Methyl-2-oxopentanoate + H2O  (cytosol)
   Genes: WP_043768982.1 or WP_043772973.1 or WP_043773644.1